glycine cleavage complex

Organism: Sorghum bicolor
Source: SorghumCyc 1.0.1 (computationally predicted pathway/genome database)

Identifier: GLYCLEAV-PWY
Synonyms: glycine cleavage system; glycine decarboxylase complex; gcv system
Pathway class: Glycine Degradation
Expected taxonomic range: Archaea; Eukaryota; Bacteria
Evidence: computational

Steps:
1. H-protein-(lipoyl)lysine + glycine => H-protein-S-(aminomethyldihydrolipoyl)lysine + CO2 (EC 1.4.4.2; GCVP-RXN)
   enzyme: glycine dehydrogenase (decarboxylating), encoded by Sb08g018790.1 (SB08G018790.1), Sb08g005210.1 (SB08G005210.1), Sb04g024970.1 (SB04G024970.1), Sb04g004720.1 (SB04G004720.1)
   enzyme: glycine dehydrogenase, mitochondrial precursor, putative, expressed, encoded by Sb08g003440.1 (SB08G003440.1)
   follows step 3
2. H-protein-S-(aminomethyldihydrolipoyl)lysine + tetrahydrofolate => H-protein-(dihydrolipoyl)lysine + 5,10-methylene-THF + ammonia (EC 2.1.2.10; GCVT-RXN)
   enzyme: aminomethyltransferase, encoded by Sb10g002310.1 (SB10G002310.1)
   enzyme: aminomethyltransferase, mitochondrial precursor, putative, expressed, encoded by Sb06g029020.1 (SB06G029020.1)
3. H-protein-(dihydrolipoyl)lysine + NAD+ => H-protein-(lipoyl)lysine + NADH + H+ (EC 1.8.1.4; RXN-8629)
   enzyme: unnamed (annotated "THISYN-PWY"), encoded by Sb03g007040.1 (SB03G007040.1), Sb03g007050.1 (SB03G007050.1), Sb03g007060.1 (SB03G007060.1), Sb03g013290.1 (SB03G013290.1), Sb03g013540.1 (SB03G013540.1), Sb03g013540.2 (SB03G013540.2), Sb03g041470.1 (SB03G041470.1), Sb01g009200.1 (SB01G009200.1), Sb01g009210.1 (SB01G009210.1), Sb01g009220.1 (SB01G009220.1), Sb10g026430.1 (SB10G026430.1), Sb10g026430.2 (SB10G026430.2), Sb10g026430.3 (SB10G026430.3), Sb10g028910.1 (SB10G028910.1), Sb10g028910.2 (SB10G028910.2), Sb09g004430.1 (SB09G004430.1), Sb09g004610.1 (SB09G004610.1), Sb08g022900.1 (SB08G022900.1), Sb07g001090.1 (SB07G001090.1), Sb07g006420.1 (SB07G006420.1), Sb06g027880.1 (SB06G027880.1), Sb06g027890.1 (SB06G027890.1), Sb06g034240.1 (SB06G034240.1), Sb04g005050.1 (SB04G005050.1), Sb04g009360.1 (SB04G009360.1)

Genes (32): Sb08g018790.1, Sb08g005210.1, Sb04g024970.1, Sb04g004720.1, Sb08g003440.1, Sb10g002310.1, Sb06g029020.1, Sb03g007040.1, Sb03g007050.1, Sb03g007060.1, Sb03g013290.1, Sb03g013540.1, Sb03g013540.2, Sb03g041470.1, Sb01g009200.1, Sb01g009210.1, Sb01g009220.1, Sb10g026430.1, Sb10g026430.2, Sb10g026430.3, Sb10g028910.1, Sb10g028910.2, Sb09g004430.1, Sb09g004610.1, Sb08g022900.1, Sb07g001090.1, Sb07g006420.1, Sb06g027880.1, Sb06g027890.1, Sb06g034240.1, Sb04g005050.1, Sb04g009360.1
